Molybdopterin biosynthesis in Nocardioides lianchengensis

Class: Cofactor biosynthesis. Proteins placed by automatic annotation (unreviewed entries).

Member: molybdopterin molybdotransferase (EC 2.10.1.1). Genes: SAMN05421872_11318 (A0A1G6Z7J2)
  adenylyl-molybdopterin + molybdate = Mo-molybdopterin + AMP + H(+) [RHEA:35047]
Member: GTP 3',8-cyclase (EC 4.1.99.22). Genes: moaA (SAMN05421872_106208, A0A1G6SPD4)
  GTP + AH2 + S-adenosyl-L-methionine = (8S)-3',8-cyclo-7,8-dihydroguanosine 5'-triphosphate + 5'-deoxyadenosine + L-methionine + A + H(+) [RHEA:49576]
Member: cyclic pyranopterin monophosphate synthase (EC 4.6.1.17). Genes: moaC (SAMN05421872_11319, A0A1G6Z7L7)
  (8S)-3',8-cyclo-7,8-dihydroguanosine 5'-triphosphate = cyclic pyranopterin phosphate + diphosphate [RHEA:49580]
Other members. Genes: SAMN05421872_11320 (A0A1G6Z810)
